Lipoprotein biosynthesis (diacylglyceryl transfer) in Schleiferia thermophila

Class: Protein modification. Proteins placed by automatic annotation (unreviewed entries).

Member: phosphatidylglycerol--prolipoprotein diacylglyceryl transferase (EC 2.5.1.145). Genes: lgt (DES35_10728, A0A368ZW96)
  L-cysteinyl-[prolipoprotein] + a 1,2-diacyl-sn-glycero-3-phospho-(1'-sn-glycerol) = an S-1,2-diacyl-sn-glyceryl-L-cysteinyl-[prolipoprotein] + sn-glycerol 1-phosphate + H(+) [RHEA:56712]
